Fatty acids biosynthesis in Snodgrassella alvi wkB2

Genome GCF_000600005.1 (Betaproteobacteria); 12 of 15 orthologous groups present.

- AccA, Acetyl-CoA carboxylase alpha subunit (COG0825; EC 6.4.1.2): SALWKB2_RS08000 (WP_025331152.1, 319 aa)
- AccB, Biotin carboxyl carrier protein (COG0511): SALWKB2_RS08155 (WP_025331183.1, 153 aa)
- AccC, Biotin carboxylase (COG0439; EC 6.3.4.14): SALWKB2_RS08160 (WP_025331184.1, 452 aa)
- AccD, Acetyl-CoA carboxylase beta subunit (COG0777; EC 6.4.1.2): SALWKB2_RS09120 (WP_025331368.1, 290 aa)
- FabD, Malonyl CoA-acyl carrier protein transacylase (COG0331; EC 2.3.1.39): SALWKB2_RS08965 (WP_025331339.1, 314 aa)
- FabH, 3-oxoacyl-[acyl-carrier-protein] synthase III (COG0332; EC 2.3.1.41;EC 2.3.1.180): SALWKB2_RS08975 (WP_025331341.1, 320 aa)
- FabG, 3-oxoacyl-[acyl-carrier-protein] reductase (COG1028; EC 1.1.1.100): SALWKB2_RS00330 (WP_025329716.1, 250 aa), SALWKB2_RS02250 (WP_198185635.1, 245 aa), SALWKB2_RS08725 (WP_025331293.1, 280 aa), SALWKB2_RS08960 (WP_025331338.1, 247 aa), SALWKB2_RS10225 (WP_025331579.1, 255 aa), SALWKB2_RS11165 (WP_025331759.1, 297 aa)
- FabA, 3-hydroxymyristoyl/3-hydroxydecanoyl-[acyl carrier protein] dehydratase (COG0764; EC 4.2.1.59): SALWKB2_RS00245 (WP_025329705.1, 152 aa), SALWKB2_RS02200 (WP_038648653.1, 567 aa)
- FabI, Enoyl-[acyl-carrier-protein] reductase (COG0623; EC 1.3.1.9): SALWKB2_RS06335 (WP_025330840.1, 269 aa)
- FabB, 3-oxoacyl-[acyl-carrier-protein] synthase (COG0304; EC 2.3.1.41): SALWKB2_RS02240 (WP_025330066.1, 406 aa), SALWKB2_RS02255 (WP_025330069.1, 408 aa), SALWKB2_RS09245 (WP_025331392.1, 415 aa)
- PaaJ, Acetyl-CoA acetyltransferase (COG0183; EC 2.3.1.9): SALWKB2_RS01790 (WP_025329977.1, 393 aa), SALWKB2_RS08835 (WP_025331313.1, 393 aa)
- AcpP, Acyl carrier protein (COG0236): SALWKB2_RS02185 (WP_025330055.1, 85 aa), SALWKB2_RS02190 (WP_025330056.1, 85 aa), SALWKB2_RS09250 (WP_025331393.1, 79 aa)
Not found in this genome: FadB (COG1250), CaiD (COG1024), CaiA (COG1960)
